Type II secretion/Type IV pili in Acidaminococcus intestini RyC-MR95

Genome GCF_000230275.1 (Negativicutes); 8 of 27 orthologous groups present.

- GspD, Type II/type III secretion systems/type IV pilus secretin GspD/PulD/PilQ/YscC/InvG/EscC/HrcC,GspD/ SctC family (COG1450): ACIN_RS00425 (WP_009015627.1, 424 aa)
- GspE, Type II secretion system/type IV pilus assembly ATPase GspE/PulE/PilB (COG2804): ACIN_RS00435 (WP_226828494.1, 413 aa)
- GspF, Type II secretion system/type IV pilus membrane platform protein GspF/PulF/PilC (COG1459): ACIN_RS07330 (WP_009016438.1, 395 aa)
- GspL, Type II secretion system/type IV pilus alignment protein GspL/PulL/PilM (COG4972): ACIN_RS01960 (WP_009015567.1, 521 aa)
- GspO, Type II secretion system/type IV prepilin peptidase GspO/PulO/PilD (COG1989): ACIN_RS12750 (WP_238524348.1, 122 aa), ACIN_RS12755 (WP_238524337.1, 134 aa)
- GspO, Type II secretion system/type IV prepilin peptidase GspO/PulO/PilD (COG2165): ACIN_RS07325 (WP_009016439.1, 143 aa)
- PilO, Type II secretion system/type IV pilus alignment protein PilO (COG3167): ACIN_RS01965 (WP_238524338.1, 153 aa)
- PilF, Type IV pilus assembly pilotin PilF, contains TPR repeats (COG3063): ACIN_RS09765 (WP_009014590.1, 319 aa)
Not found in this genome: EpsS (COG6003), FimT (COG4970), GspC (COG3031), GspM (COG3166), GspN (COG6001), GspS (COG6002), ComE (COG4796), PulJ (COG4795), FimV (COG3170), PilA (COG4969), PilE (COG4968), PilJ (COG6004), PilT (COG2805), PilV (COG4967), PilW (COG4966), PilX (COG4726), PilY1 (COG3419), PilX2 (COG6006), PilY2 (COG6005)
